Cellular respiration > pyruvate oxidation > mitochondrial pyruvate dehydrogenase complex > E2 component
Arabidopsis thaliana, MapMan bin assignment (Mercator4 X4, Ensembl Plants 39)

Identifier: 2.2.1.2
Parent bin: Cellular respiration > pyruvate oxidation > mitochondrial pyruvate dehydrogenase complex

Genes assigned to this bin (3):
- AT1G54220 (Dihydrolipoamide acetyltransferase, long form protein)
- AT3G13930 (Dihydrolipoamide acetyltransferase, long form protein)
- LTA3 (Dihydrolipoamide acetyltransferase, long form protein)
